(R)-noradrenaline biosynthesis in Dicrurus megarhynchus

Class: Catecholamine biosynthesis. Proteins placed by automatic annotation (unreviewed entries).

Sub-pathway: (R)-noradrenaline from dopamine
Step 1 of 1: dopamine beta-monooxygenase (EC 1.14.17.1). Genes: Dbh (DICMEG_R07066, A0A7L0A754)
  dopamine + 2 L-ascorbate + O2 = (R)-noradrenaline + 2 monodehydro-L-ascorbate radical + H2O [RHEA:19117]
